# RNA degradation - Metabacillus sediminis
KEGG pathway msee03018
Organism: Metabacillus sediminis (Prokaryotes > Bacteria > Bacilli > Metabacillus)
Projected from a reference pathway through KEGG orthologs, so not all of it need apply to this organism.
Only part of this genome's gene assignments is listed here.
Class: Genetic Information Processing > Folding, sorting and degradation

[Genes]
- pfkA (WCV65_07950): 6-phosphofructokinase 1 [K00850; EC 2.7.1.11]
- pfkA (WCV65_15035): 6-phosphofructokinase 1 [K00850; EC 2.7.1.11]
- pnp (WCV65_10140): polyribonucleotide nucleotidyltransferase [K00962; EC 2.7.7.8]
- eno (WCV65_18065): enolase 1/2/3 [K01689; EC 4.2.1.11]
- rho (WCV65_19965): transcription termination factor Rho [K03628]
- recQ (WCV65_02750): DNA helicase RecQ [K03654; EC 5.6.2.4]
- hfq (WCV65_10370): host factor-I protein [K03666]
- dnaK (WCV65_13825): molecular chaperone DnaK [K04043]
- groL (WCV65_01745): chaperonin GroEL [K04077; EC 5.6.1.7]
- rnr (WCV65_18045): ribonuclease R [K12573; EC 3.1.13.1]
- rny (WCV65_10290): ribonucrease Y [K18682; EC 3.1.-.-]
